Organism: Saccharum spontaneum
Source: MapMan bin assignment (PLAZA 5.0)

Genes assigned to this bin (2):
- Sspon.02G0001690-1A
- Sspon.02G0001690-2C

MapMan bin: Nucleotide metabolism > purines > GMP biosynthesis > AMP deaminase activities > N6-methylated-AMP deaminase (MAPDA/ADAL)
Identifier: 6.1.2.1.2
Parent bin: Nucleotide metabolism > purines > GMP biosynthesis > AMP deaminase activities
